Dimethylallyl diphosphate biosynthesis in Armadillidium nasatum

Class: Isoprenoid biosynthesis. Proteins placed by automatic annotation (unreviewed entries).

Sub-pathway: dimethylallyl diphosphate from isopentenyl diphosphate
Step 1 of 1: isopentenyl-diphosphate Delta-isomerase (EC 5.3.3.2). Genes: IDI1 (Anas_06852, A0A5N5TKE8)
  isopentenyl diphosphate = dimethylallyl diphosphate [RHEA:23284]
